shisonin biosynthesis

Organism: Zea mays P39
Source: MaizeGDB_E2P2_P39 E2P2 pathway table (computationally predicted pathway/genome database)

Identifier: PWY-5284
Pathway class: Anthocyanin Biosynthesis
Expected taxonomic range: Magnoliopsida
Expected taxonomic range: Magnoliopsida
References: PMID 10066805, 11130659, 11809447, 12590125, 10845463, 12578391

Summary (from the reference record of this pathway):
General background: Acetylated anthocyanins have been identified in a wide variety of flowering plants contributing to the coloration of flowers [PMID 10066805] [PMID 10845463], UV protection and defense [PMID 11130659]. It has been found that anthocyanins exposed to UV irradiation are quite stable in neutral aqueous solutions supporting their biological role in blooming tissues under solar radiation. However, a change in pH or a decreasing number of molecular associations (e.g. acylation) causes the isomerization of the usually predominant E-isomers into their Z-configured counterparts which may affect their further conversion in the pathway. The color-stabilizing effect of acetylated anthocyanins has been investigated with regard to their possible usage as food colorants. Moreover, in dye-sensitized solar cells shisonin has been used as a coating pigment that contributes to light energy harvesting. Shisonin (this pathway), a mono-malonylated anthocyanin, has been found in high amounts in Labiatae. Together with the bi-malonylated anthocyanin salvianin (salvianin biosynthesis) shisonin constitutes a major flower pigment in that genus [PMID 11809447]. Both anthocyanins occur predominantly in different species, i.e. shisonin in Perilla [PMID 12590125] and salvianin in Salvia and share key enzymatic steps of their respective biosyntheses comprising glucosylation and aromatic and aliphatic acylation. About the pathway: Cyanidin 3-O-β-D-glucoside represents the starting compound that is 5-O-glucosylated [PMID 10066805] to yield cyanidin-3,5-diglucoside. The formation of shisonin, the precursor for the aliphatic acylation with malonyl-CoA to form malonylshisonin is carried out via 3-aromatic acylation with p-coumaric acid [PMID 10845463]. The exact biosynthetic route towards shisonin is still a matter of debate and the succession of 5-O-glucosylation and 3-O-acylation remains to be demonstrated. However, it has been experimentally verified that the involved enzymes, i.e. anthocyanin 5-O-glucosidase and anthocyanidin 3-aromatic acyltransferase, accept the various intermediates in both branches [PMID 10066805] Both enzymes, the 3-aromatic acyltransferase and the anthocyanin-5-O-glucoside-6'''-O-malonyltransferase [PMID 12578391] that produces malonylshisonin express high affinities towards both pelargonidin (salvianin biosynthesis) and cyanidin (shisonin biosynthesis) derived anthocyanidin intermediates forming the corresponding aromatic and aliphatic acylated compounds. Interestingly, metabolic profiling of two chemo-varietal forms of Perilla, a green and a red form, revealed that only the red form accumulates malonylshisonin. The occurrence of other primary and secondary metabolites had not been influenced indicating that specific genes encoding anthocyanin biosynthesis and regulatory proteins such as Myb and bHLH transcribtion factors account for the difference in anthocyanin production between those two anthocyanin-chemotypes of Perilla [PMID 12590125].

Steps:
1. (E)-4-coumaroyl-CoA + cyanidin-3-O-β-D-glucoside => cyanidin 3-(p-coumaroyl)-glucoside + coenzyme A (EC 2.3.1.215; RXN-8204)
   enzyme: anthocyanidin 3-O-glucoside 6''-O-acyltransferase, encoded by Zm00040ab288070
2. UDP-α-D-glucose + cyanidin 3-(p-coumaroyl)-glucoside => shisonin + UDP (EC 2.4.1; RXN-8205)
   no enzyme is linked to this step in the database
3. cyanidin-3-O-β-D-glucoside + UDP-α-D-glucose => cyanidin 3,5-di-O-β-D-glucoside + UDP (EC 2.4.1.298; RXN-8169)
   enzyme: anthocyanidin 3-O-glucoside 5-O-glucosyltransferase, encoded by Zm00040ab210020, Zm00040ab410240
4. (E)-4-coumaroyl-CoA + cyanidin 3,5-di-O-β-D-glucoside => shisonin + coenzyme A (EC 2.3.1; RXN-8170)
   no enzyme is linked to this step in the database
5. shisonin + malonyl-CoA => malonylshisonin + coenzyme A (EC 2.3.1.172; RXN-8171)
   no enzyme is linked to this step in the database
   follows step 2

Genes (3): Zm00040ab288070, Zm00040ab210020, Zm00040ab410240
